A KEGG organism pathway
Organism: Thalassococcus sp. S3 (Prokaryotes > Bacteria > Alphaproteobacteria > Thalassococcus)
Genes are placed on KEGG's reference pathway by orthology. The organism may not use every step.

[Reactions]
- L-Glutamate => L-Glutamyl 5-phosphate. ATP + L-Glutamate <=> ADP + L-Glutamyl 5-phosphate (R00239, EC 2.7.2.11). Catalysed by glutamate 5-kinase: CFI11_12100.
- L-Glutamyl 5-phosphate => L-Glutamate 5-semialdehyde. L-Glutamate 5-semialdehyde + Orthophosphate + NADP+ <=> L-Glutamyl 5-phosphate + NADPH + H+ (R03313, EC 1.2.1.41). Catalysed by glutamate-5-semialdehyde dehydrogenase: CFI11_12095.

Name of this pathway: Carbapenem biosynthesis - Thalassococcus sp. S3
KEGG pathway thaa00332
Class: Metabolism > Biosynthesis of other secondary metabolites
